7-cyano-7-deazaguanine biosynthesis in Enterocloster lavalensis

Class: Purine metabolism. Proteins placed by automatic annotation (unreviewed entries).

Member: 6-carboxytetrahydropterin synthase (EC 4.1.2.50). Genes: SAMN05216313_1702 (A0A1I0KDK6)
  7,8-dihydroneopterin 3'-triphosphate + H2O = 6-carboxy-5,6,7,8-tetrahydropterin + triphosphate + acetaldehyde + 2 H(+) [RHEA:27966]
